CoA synthesis in Photobacterium phosphoreum
Subsystem of Photobacterium_phosphoreum_S39_bc34 (TheMEMOLab/SalmonMicrobialGenomeAtlas_SMGA), a genome-scale metabolic model of Photobacterium phosphoreum. It holds 11 reactions and 8 genes.

- apoprotein + CoA -> acyl carrier protein + H+ + adenosine 3,5-bismonophosphate(4-) in the cytosol. acyl-carrier protein synthase (EC 2.7.8.7), encoded by Photobacterium_phosphoreum_S39_bc34__testmultiplegenomes.RAST.CDS.2332.
- 3-methyl-2-oxobutanoate + H2O + 5,10-Methylenetetrahydrofolate -> 2-Dehydropantoate + 5,6,7,8-Tetrahydrofolate in the cytosol. 3-methyl-2-oxobutanoate hydroxymethyltransferase (EC 2.1.2.11), encoded by Photobacterium_phosphoreum_S39_bc34__testmultiplegenomes.RAST.CDS.2248.
- 2-Dehydropantoate + H+ + NADPH <-> NADP+ + (R)-Pantoate in the cytosol. 2 dehydropantoate 2 reductase, encoded by Photobacterium_phosphoreum_S39_bc34__testmultiplegenomes.RAST.CDS.1193.
- beta-alanine + ATP + (R)-Pantoate -> AMP + H+ + (R)-Pantothenate + Diphosphate in the cytosol. pantothenate synthase (EC 6.3.2.1), encoded by Photobacterium_phosphoreum_S39_bc34__testmultiplegenomes.RAST.CDS.2247.
- ATP + (R)-Pantothenate -> D-4-Phosphopantothenate + ADP + H+ in the cytosol. Pantothenate Kinase (EC 2.7.1.33), encoded by Photobacterium_phosphoreum_S39_bc34__testmultiplegenomes.RAST.CDS.1691.
- D-4-Phosphopantothenate + ATP + L-cysteine -> N-((R)-4-Phosphopantothenoyl)-L-cysteine + AMP + H+ + Diphosphate in the cytosol. Phosphopantothenate-Cysteine Ligase (EC 6.3.2, 6.3.2.5), encoded by Photobacterium_phosphoreum_S39_bc34__testmultiplegenomes.RAST.CDS.1989.
- N-((R)-4-Phosphopantothenoyl)-L-cysteine + H+ -> CO2 + Pantetheine 4-phosphate in the cytosol. Phosphopantothenoylcysteine Decarboxylase (EC 4.1.1.36), encoded by Photobacterium_phosphoreum_S39_bc34__testmultiplegenomes.RAST.CDS.1989.
- ATP + H+ + Pantetheine 4-phosphate -> Dephospho-CoA + Diphosphate in the cytosol. Phosphopantetheine Adenylyltransferase (Ec 2.7.7.3), encoded by Photobacterium_phosphoreum_S39_bc34__testmultiplegenomes.RAST.CDS.1996.
- ATP + Dephospho-CoA -> ADP + CoA + H+ in the cytosol. Dephospho Coenzyme A Kinase (EC 2.7.1.24), encoded by Photobacterium_phosphoreum_S39_bc34__testmultiplegenomes.RAST.CDS.2223.
- ATP + pantetheine <-> ADP + H+ + Pantetheine 4-phosphate in the cytosol. ATP:Pantothenate 4-Phosphotransferase, encoded by Photobacterium_phosphoreum_S39_bc34__testmultiplegenomes.RAST.CDS.1691.
- D-4-Phosphopantothenate + CTP + L-cysteine -> N-((R)-4-Phosphopantothenoyl)-L-cysteine + CMP + H+ + Diphosphate in the cytosol. (R)-4-Phosphopantothenate:L-Cysteine Ligase Ec:6.3.2.5, encoded by Photobacterium_phosphoreum_S39_bc34__testmultiplegenomes.RAST.CDS.1989.